Fe-Mo cofactor biosynthesis in Butyricimonas faecalis

Class: Cofactor biosynthesis. Proteins placed by automatic annotation (unreviewed entries).

Other members. Genes: D8S85_05010 (A0A3S9VQX9)
